Malonyl-CoA biosynthesis in Mytilus galloprovincialis

Class: Lipid metabolism. Proteins placed by automatic annotation (unreviewed entries).

Other members. Genes: MGAL_10B023808 (A0A8B6GI21)
